Heme O biosynthesis in Legionella maceachernii

Class: Porphyrin-containing compound metabolism. Proteins placed by automatic annotation (unreviewed entries).

Sub-pathway: heme O from protoheme
Step 1 of 1: heme o synthase (EC 2.5.1.141). Genes: cyoE (Lmac_0071, A0A0W0WHR1)
  heme b + (2E,6E)-farnesyl diphosphate + H2O = Fe(II)-heme o + diphosphate [RHEA:28070]
